Steroid degradation - Actinacidiphila reveromycinica
KEGG pathway arev00984
Organism: Actinacidiphila reveromycinica (Prokaryotes > Bacteria > Actinomycetota > Actinacidiphila)
Projected from a reference pathway through KEGG orthologs, so not all of it need apply to this organism.
Class: Metabolism > Xenobiotics biodegradation and metabolism

Reactions:
  Cholesterol => Cholest-4-en-3-one. Cholesterol + Oxygen <=> Cholest-4-en-3-one + Hydrogen peroxide (R01459, EC 1.1.3.6). Catalysed by cholesterol oxidase: RVR_6305.
  (2E)-3-[(3aS,4S,5R,7aS)-5-Hydroxy-7a-methyl-1-oxooctahydro-1H-inden-4-yl]prop-2-enoyl-CoA => 3-[(3aS,4S,5R,7aS)-5-Hydroxy-7a-methyl-1-oxooctahydro-1H-inden-4-yl]-3-hydroxypropanoyl-CoA. (2E)-3-[(3aS,4S,5R,7aS)-5-Hydroxy-7a-methyl-1-oxooctahydro-1H-inden-4-yl]prop-2-enoyl-CoA + H2O <=> 3-[(3aS,4S,5R,7aS)-5-Hydroxy-7a-methyl-1-oxooctahydro-1H-inden-4-yl]-3-hydroxypropanoyl-CoA (R13477, EC 4.2.1.-). Catalysed by enoyl-CoA hydratase: RVR_1771.
  3-[(3aS,4S,5R,7aS)-5-Hydroxy-7a-methyl-1-oxooctahydro-1H-inden-4-yl]-3-oxopropanoyl-CoA => Acetyl-CoA + (3aS,4S,5R,7aS)-5-Hydroxy-7a-methyl-1-oxooctahydro-1H-indene-4-carboxyl-CoA. 3-[(3aS,4S,5R,7aS)-5-Hydroxy-7a-methyl-1-oxooctahydro-1H-inden-4-yl]-3-oxopropanoyl-CoA + CoA <=> (3aS,4S,5R,7aS)-5-Hydroxy-7a-methyl-1-oxooctahydro-1H-indene-4-carboxyl-CoA + Acetyl-CoA (R13479, EC 2.3.1.16). Catalysed by acetyl-CoA acyltransferase: RVR_7949.
  9-Carboxy-6-methyl-3,7-dioxononanoyl-CoA => Acetyl-CoA + 7-Carboxy-4-methyl-5-oxoheptanoyl-CoA. 9-Carboxy-6-methyl-3,7-dioxononanoyl-CoA + CoA <=> 7-Carboxy-4-methyl-5-oxoheptanoyl-CoA + Acetyl-CoA (R13483, EC 2.3.1.16). Catalysed by acetyl-CoA acyltransferase: RVR_7949.
  (25R)-3-Oxocholest-4-en-26-oyl-CoA <=> (25S)-3-Oxocholest-4-en-26-oyl-CoA (R13462, EC 5.1.99.4). Catalysed by alpha-methylacyl-CoA racemase: RVR_9132.
  3,24-Dioxocholest-4-en-26-oyl-CoA => Propanoyl-CoA + 3-Oxochol-4-en-24-oyl-CoA. 3,24-Dioxocholest-4-en-26-oyl-CoA + CoA <=> 3-Oxochol-4-en-24-oyl-CoA + Propanoyl-CoA (R13467, EC 2.3.1.16). Catalysed by acetyl-CoA acyltransferase: RVR_7949.
  3,22-Dioxochol-4-en-24-oyl-CoA => Acetyl-CoA + 3-Oxopregnene-20-carboxyl-CoA. 3,22-Dioxochol-4-en-24-oyl-CoA + CoA <=> 3-Oxopregnene-20-carboxyl-CoA + Acetyl-CoA (R13471, EC 2.3.1.16). Catalysed by acetyl-CoA acyltransferase: RVR_7949.
